L-arginine degradation via AST pathway in Prodigiosinella confusarubida

Class: Amino-acid degradation. Proteins placed by automatic annotation (unreviewed entries).

Sub-pathway: L-glutamate and succinate from L-arginine
Step 1 of 5: arginine N-succinyltransferase (EC 2.3.1.109). Genes: astA (Ser39006_004525, A0A2I5TFX5)
  succinyl-CoA + L-arginine = N(2)-succinyl-L-arginine + CoA + H(+) [RHEA:15185]
Step 2 of 5: N-succinylarginine dihydrolase (EC 3.5.3.23). Genes: astB (Ser39006_004535, A0A2I5TCX2)
  N(2)-succinyl-L-arginine + 2 H2O + 2 H(+) = N(2)-succinyl-L-ornithine + 2 NH4(+) + CO2 [RHEA:19533]
Step 4 of 5: succinylglutamate-semialdehyde dehydrogenase (EC 1.2.1.71). Genes: astD (Ser39006_004530, A0A2I5T3K7)
  N-succinyl-L-glutamate 5-semialdehyde + NAD(+) + H2O = N-succinyl-L-glutamate + NADH + 2 H(+) [RHEA:10812]
Step 5 of 5: succinylglutamate desuccinylase (EC 3.5.1.96). Genes: astE (Ser39006_004540, A0A2I5T3K3)
  N-succinyl-L-glutamate + H2O = L-glutamate + succinate [RHEA:15169]
